Organism: Levilinea saccharolytica. Proteins placed by automatic annotation (unreviewed entries).

Sub-pathway: GMP from XMP (L-Gln route)
Step 1 of 1: GMP synthase (glutamine-hydrolyzing) (EC 6.3.5.2). Genes: guaA (ADN01_10300, A0A0M9U343)
  XMP + L-glutamine + ATP + H2O = GMP + L-glutamate + AMP + diphosphate + 2 H(+) [RHEA:11680]

Pathway: GMP biosynthesis (purine metabolism) in Levilinea saccharolytica.
